Glycolysis in Corynebacterium durum F0235

Class: Carbohydrate degradation. Proteins placed by automatic annotation (unreviewed entries).

Sub-pathway: D-glyceraldehyde 3-phosphate and glycerone phosphate from D-glucose
Step 2 of 4: glucose-6-phosphate isomerase (EC 5.3.1.9). Genes: pgi (HMPREF9997_00961, L1MI44)
  alpha-D-glucose 6-phosphate = beta-D-fructose 6-phosphate [RHEA:11816]
Step 4 of 4: fructose-bisphosphate aldolase (EC 4.1.2.13). Genes: HMPREF9997_02510 (L1MB21)
  beta-D-fructose 1,6-bisphosphate = D-glyceraldehyde 3-phosphate + dihydroxyacetone phosphate [RHEA:14729]

Sub-pathway: D-glyceraldehyde 3-phosphate from glycerone phosphate
Step 1 of 1: triose-phosphate isomerase (EC 5.3.1.1). Genes: tpiA (HMPREF9997_01082, L1MH67)
  D-glyceraldehyde 3-phosphate = dihydroxyacetone phosphate [RHEA:18585]

Sub-pathway: pyruvate from D-glyceraldehyde 3-phosphate
Step 2 of 5: phosphoglycerate kinase (EC 2.7.2.3). Genes: pgk (HMPREF9997_01081, L1MI26)
  (2R)-3-phosphoglycerate + ATP = (2R)-3-phospho-glyceroyl phosphate + ADP [RHEA:14801]
Step 3 of 5: phosphoglycerate mutase (2,3-diphosphoglycerate-dependent) (EC 5.4.2.11); phosphoglycerate mutase (2,3-diphosphoglycerate-independent) (EC 5.4.2.12). Genes: gpmA (HMPREF9997_00579, L1MKM0)
  (2R)-2-phosphoglycerate = (2R)-3-phosphoglycerate [RHEA:15901]
Step 4 of 5: phosphopyruvate hydratase (EC 4.2.1.11). Genes: eno (HMPREF9997_00056, L1MN98)
  (2R)-2-phosphoglycerate = phosphoenolpyruvate + H2O [RHEA:10164]
Step 5 of 5: pyruvate kinase (EC 2.7.1.40). Genes: HMPREF9997_01572 (L1MGK8)
  pyruvate + ATP = phosphoenolpyruvate + ADP + H(+) [RHEA:18157]

Not placed at a step:
Other members. Genes: HMPREF9997_00271 (L1MMR5)
